Organism: Notechis scutatus. Proteins placed by automatic annotation (unreviewed entries).

Other members. Genes: PCCA (A0A6J1U895)

Pathway: propanoyl-CoA degradation (metabolic intermediate metabolism) in Notechis scutatus.
